Pathway: Biosynthesis of various other secondary metabolites - Enterobacter cloacae ECNIH5
KEGG pathway ecli00997
Organism: Enterobacter cloacae ECNIH5 (Prokaryotes > Bacteria > Enterobacteria > Enterobacter)
The steps and any description are KEGG's general ones. This genome's genes are matched to them by orthology.
Class: Metabolism > Biosynthesis of other secondary metabolites

## Reactions
L-Lysine => N6-Hydroxy-L-lysine. L-Lysine + Oxygen + NADPH + H+ <=> N6-Hydroxy-L-lysine + NADP+ + H2O (R00448, EC 1.14.13.59). Catalysed by lysine N6-hydroxylase: ECNIH5_13755.
N6-Hydroxy-L-lysine => N6-Acetyl-N6-hydroxy-L-lysine. Acetyl-CoA + N6-Hydroxy-L-lysine <=> CoA + N6-Acetyl-N6-hydroxy-L-lysine (R03168, EC 2.3.1.102). Catalysed by acetyl CoA:N6-hydroxylysine acetyl transferase: ECNIH5_13745.
N6-Acetyl-N6-hydroxy-L-lysine => N2-Citryl-N6-acetyl-N6-hydroxy-L-lysine. Citrate + N6-Acetyl-N6-hydroxy-L-lysine + ATP <=> N2-Citryl-N6-acetyl-N6-hydroxy-L-lysine + AMP + Diphosphate (R10090, EC 6.3.2.38). Catalysed by N2-citryl-N6-acetyl-N6-hydroxylysine synthase: ECNIH5_13740.
N2-Citryl-N6-acetyl-N6-hydroxy-L-lysine => Aerobactin. N2-Citryl-N6-acetyl-N6-hydroxy-L-lysine + N6-Acetyl-N6-hydroxy-L-lysine + ATP <=> Aerobactin + AMP + Diphosphate (R10091, EC 6.3.2.39). Catalysed by aerobactin synthase: ECNIH5_13750.

## Compounds on the reference map, across all species
Pyruvate; Acetyl-CoA; L-Glutamate; 2-Oxoglutarate; Oxaloacetate; L-Alanine; L-Lysine; L-Aspartate; L-Serine; L-Ornithine; L-Tryptophan; L-Phenylalanine; L-Tyrosine; Malonyl-CoA; D-Fructose 6-phosphate; Anthranilate; Isopentenyl diphosphate; 3-Phospho-D-glycerate; Chorismate; D-Erythrose 4-phosphate; Geranylgeranyl diphosphate; L-Aspartate 4-semialdehyde; D-Ornithine; O-Phospho-L-serine; N6-Hydroxy-L-lysine; L-2,3-Diaminopropanoate; N6-Acetyl-N6-hydroxy-L-lysine; 2-Amino-4-chloro-4-pentenoic acid; Aerobactin; 3-Amino-4-hydroxybenzoate; N2-Citryl-N6-acetyl-N6-hydroxy-L-lysine; 2-Amino-4,5-dihydroxy-6-oxo-7-(phosphooxy)heptanoate; Grixazone B; Cyclooctat-9-en-7-ol; Dihydromonacolin L acid; 3alpha-Hydroxy-3,5-dihydromonacolin L acid; Monacolin L acid; Monacolin J acid; Dihydromonacolin L-[acyl-carrier protein]; (S)-2-Methylbutanoyl-[acp]; Lovastatin acid; N-[(2S)-2-Amino-2-carboxyethyl]-L-glutamate; (2S)-3-(4-Hydroxyphenyl)-2-isocyanopropanoate; (2E)-3-(4-Hydroxyphenyl)-2-isocyanoprop-2-enoate; Cyclooctat-9-ene-5,7-diol; Cyclooctatin; 2-[(L-Alanin-3-ylcarbamoyl)methyl]-2-hydroxybutanedioate; 2-[(2-Aminoethylcarbamoyl)methyl]-2-hydroxybutanedioate; 2-[(L-Alanin-3-ylcarbamoyl)methyl]-3-(2-aminoethylcarbamoyl)-2-hydroxypropanoate; Staphyloferrin B; N5-Citryl-D-ornithine; Staphyloferrin A; 4-Chloro-L-lysine; L-Propargylglycine; gamma-L-Glutamyl-L-propargylglycine; L-gamma-Glutamyl-(3R)-L-beta-ethynylserine; L-beta-Ethynylserine; Cyclo(L-Trp-L-Phe); N-Methyl-cyclo(L-Trp-L-Phe); (-)-Ditryptophenaline; Fumiquinazoline F; Fumiquinazoline F-indoline-2',3'-diol; Fumiquinazoline A; Fumiquinazoline C; Fumiquinazoline D; Paerucumarin

## Related pathways
Glycolysis / Gluconeogenesis; Citrate cycle (TCA cycle); Alanine, aspartate and glutamate metabolism; Glycine, serine and threonine metabolism; Phenylalanine, tyrosine and tryptophan biosynthesis; Terpenoid backbone biosynthesis
